Pentose phosphate pathway in Plasmodium ovale wallikeri

Class: Carbohydrate degradation. Proteins placed by automatic annotation (unreviewed entries).

Sub-pathway: D-ribose 5-phosphate from D-ribulose 5-phosphate (non-oxidative stage)
Step 1 of 1: ribose-5-phosphate isomerase (EC 5.3.1.6). Genes: POVWA1_032060 (A0A1A8YXM1)
  aldehydo-D-ribose 5-phosphate = D-ribulose 5-phosphate [RHEA:14657]

Sub-pathway: D-ribulose 5-phosphate from D-glucose 6-phosphate (oxidative stage)
Step 3 of 3: phosphogluconate dehydrogenase (NADP(+)-dependent, decarboxylating) (EC 1.1.1.44). Genes: POVWA1_046580 (A0A1A8ZHE1)
  6-phospho-D-gluconate + NADP(+) = D-ribulose 5-phosphate + CO2 + NADPH [RHEA:10116]
